Organism: Mergibacter septicus 27517-4-I1, genome GCF_003265225.1 (Gammaproteobacteria); 2 of 3 orthologous groups of one pathway present.

- ThrB, Homoserine kinase (COG0083; EC 2.7.1.39): CEP47_RS00525 (WP_261919904.1, 316 aa)
  L-homoserine + ATP = O-phospho-L-homoserine + ADP + H(+)
- ThrC, Threonine synthase (COG0498; EC 4.2.3.1): CEP47_RS00520 (WP_261919905.1, 427 aa)
  O-phospho-L-homoserine + H2O = L-threonine + phosphate
Not found in this genome: SrkA (COG2334)

Pathway or system: Threonine biosynthesis.
